Organism: Ureibacillus massiliensis 4400831 = CIP 108448 = CCUG 49529. Proteins placed by automatic annotation (unreviewed entries).

Sub-pathway: (4-hydroxyphenyl)pyruvate from prephenate (NAD(+) route)
Step 1 of 1: prephenate dehydrogenase (EC 1.3.1.12). Genes: CD30_18220 (A0A0A3JND3)
  prephenate + NAD(+) = 3-(4-hydroxyphenyl)pyruvate + CO2 + NADH [RHEA:13869]

Pathway: L-tyrosine biosynthesis (amino-acid biosynthesis) in Ureibacillus massiliensis 4400831 = CIP 108448 = CCUG 49529.
